L-leucine biosynthesis in Sphingobacterium paucimobilis HER1398

Class: Amino-acid biosynthesis. Proteins placed by automatic annotation (unreviewed entries).

Sub-pathway: L-leucine from 3-methyl-2-oxobutanoate
Step 2 of 4: 3-isopropylmalate dehydratase (EC 4.2.1.33). Genes: leuC (M472_07265, U2HA14), leuD (M472_07260, U2HTH5)
  (2R,3S)-3-isopropylmalate = (2S)-2-isopropylmalate [RHEA:32287]
Step 3 of 4: 3-isopropylmalate dehydrogenase (EC 1.1.1.85). Genes: leuB (M472_07250, U2J7F3)
  (2R,3S)-3-isopropylmalate + NAD(+) = 4-methyl-2-oxopentanoate + CO2 + NADH [RHEA:32271]
Step 4 of 4: branched-chain-amino-acid transaminase (EC 2.6.1.42). Genes: M472_17750 (U2JD74)
  L-leucine + 2-oxoglutarate = 4-methyl-2-oxopentanoate + L-glutamate [RHEA:18321]
  L-valine + 2-oxoglutarate = 3-methyl-2-oxobutanoate + L-glutamate [RHEA:24813]
  L-isoleucine + 2-oxoglutarate = (S)-3-methyl-2-oxopentanoate + L-glutamate [RHEA:24801]
Step 4 of 4: branched-chain-amino-acid transaminase (EC 2.6.1.42). Genes: ilvE (M472_07295, U2HSW0)
  L-isoleucine + 2-oxoglutarate = (S)-3-methyl-2-oxopentanoate + L-glutamate [RHEA:24801]
  L-valine + 2-oxoglutarate = 3-methyl-2-oxobutanoate + L-glutamate [RHEA:24813]
  L-leucine + 2-oxoglutarate = 4-methyl-2-oxopentanoate + L-glutamate [RHEA:18321]
